Vitamins and Cofactor Biosynthesis in Marinospirillum insulare DSM 21763
Subsystem of EMBL GEMs Marinospirillum insulare DSM 21763, a genome-scale metabolic model of Marinospirillum insulare DSM 21763. It holds 5 reactions and 3 genes.
The model file names no subsystems; reactions are grouped by the subsystem or pathway that their identifiers have in BiGG, VMH, KEGG or MetaCyc, so a group may be only a fragment of its pathway.

1. Acyl Carrier Protein Synthase (ACPS), EC 3.6.1.-
   Coenzyme A + H2O => 2 H+ + Pantetheine 4'-phosphate + Adenosine 3',5'-bisphosphate  (cytosol)
   Genes: WP_036240579.1

2. Hydroxymethylpyrimidine kinase (CTP) (HMPK2)
   4-Amino-5-hydroxymethyl-2-methylpyrimidine + CTP => 4-Amino-2-methyl-5-phosphomethylpyrimidine + CDP + H+  (cytosol)
   Genes: WP_084324528.1

3. Hydroxymethylpyrimidine kinase (UTP) (HMPK3)
   4-Amino-5-hydroxymethyl-2-methylpyrimidine + UTP => 4-Amino-2-methyl-5-phosphomethylpyrimidine + H+ + UDP  (cytosol)
   Genes: WP_084324528.1

4. Hydroxymethylpyrimidine kinase (GTP) (HMPK4)
   4-Amino-5-hydroxymethyl-2-methylpyrimidine + GTP => 4-Amino-2-methyl-5-phosphomethylpyrimidine + GDP + H+  (cytosol)
   Genes: WP_084324528.1

5. Phosphopantothenate-cysteine ligase (PPNCL), EC 6.3.2.5
   D-4'-Phosphopantothenate + CTP + L-Cysteine => N-((R)-4-Phosphopantothenoyl)-L-cysteine + CDP + H+ + Phosphate  (cytosol)
   Genes: WP_027850671.1

Genes: WP_036240579.1, WP_084324528.1, WP_027850671.1